A KEGG organism pathway
Organism: Cervus canadensis (wapiti) (Eukaryotes > Animals > Mammals > Artiodactyla)
Genes are placed on KEGG's reference pathway by orthology. The organism may not use every step.

Reaction sequence 1:
1. L-Glutamate => 4-Aminobutanoate. L-Glutamate <=> 4-Aminobutanoate + CO2 (R00261, EC 4.1.1.15). Catalysed by glutamate decarboxylase: GAD2 (122448773), 122425378, GAD1 (122453781).
2. 4-Aminobutanoate <=> Succinate semialdehyde. 4-Aminobutanoate + 2-Oxoglutarate <=> Succinate semialdehyde + L-Glutamate (R01648, EC 2.6.1.19). Catalysed by 4-aminobutyrate aminotransferase / (S)-3-amino-2-methylpropionate transaminase: ABAT (122433458).
3. Succinate semialdehyde => Succinate. Succinate semialdehyde + NAD+ + H2O <=> Succinate + NADH + H+ (R00713, EC 1.2.1.24). Catalysed by succinate-semialdehyde dehydrogenase: ALDH5A1 (122429620).

Further reactions:
  L-Glutamate <=> Ammonia + 2-Oxoglutarate. L-Glutamate + NAD+ + H2O <=> 2-Oxoglutarate + Ammonia + NADH + H+ (R00243, EC 1.4.1.3). Catalysed by glutamate dehydrogenase (NAD(P)+): GLUD1 (122446244).
  L-Glutamate <=> Ammonia + 2-Oxoglutarate. L-Glutamate + NADP+ + H2O <=> 2-Oxoglutarate + Ammonia + NADPH + H+ (R00248, EC 1.4.1.3). Catalysed by glutamate dehydrogenase (NAD(P)+): GLUD1.
  L-Glutamate => L-Glutamine. ATP + L-Glutamate + Ammonia <=> ADP + Orthophosphate + L-Glutamine (R00253, EC 6.3.1.2). Catalysed by glutamine synthetase: 122434077, GLUL (122452055).
  L-Glutamine => Ammonia + L-Glutamate. L-Glutamine + H2O <=> L-Glutamate + Ammonia (R00256, EC 3.5.1.2, 6.3.5.5). Catalysed by glutaminase: GLS (122426278), GLS2 (122427523); carbamoyl-phosphate synthase / aspartate carbamoyltransferase / dihydroorotase: 122441949, 122441948.
  Ammonia => Carbamoyl phosphate. 2 ATP + Ammonia + CO2 + H2O <=> 2 ADP + Orthophosphate + Carbamoyl phosphate (R00149, EC 6.3.4.16). Catalysed by carbamoyl-phosphate synthase (ammonia): CPS1 (122426621).
  L-Glutamine => Carbamoyl phosphate. 2 ATP + L-Glutamine + HCO3- + H2O <=> 2 ADP + Orthophosphate + L-Glutamate + Carbamoyl phosphate (R00575, EC 6.3.5.5). Catalysed by carbamoyl-phosphate synthase / aspartate carbamoyltransferase / dihydroorotase: 122441949, 122441948.
  2-Oxoglutaramate => 2-Oxoglutarate. 2-Oxoglutaramate + H2O <=> 2-Oxoglutarate + Ammonia (R00269, EC 3.5.1.3). Catalysed by omega-amidase: NIT2 (122428821).
  L-Glutamine => D-Glucosamine 6-phosphate. L-Glutamine + D-Fructose 6-phosphate <=> L-Glutamate + D-Glucosamine 6-phosphate (R00768, EC 2.6.1.16). Catalysed by glutamine---fructose-6-phosphate transaminase (isomerizing): GFPT2 (122440571), GFPT1 (122441890).
  L-Glutamine => 5-Phosphoribosylamine. 5-Phosphoribosylamine + Diphosphate + L-Glutamate <=> L-Glutamine + 5-Phospho-alpha-D-ribose 1-diphosphate + H2O (R01072, EC 2.4.2.14). Catalysed by amidophosphoribosyltransferase: PPAT (122428487).
  (S)-1-Pyrroline-5-carboxylate <=> L-Glutamate. (S)-1-Pyrroline-5-carboxylate + NAD+ + 2 H2O <=> L-Glutamate + NADH + H+ (R00707, EC 1.2.1.88). Catalysed by 1-pyrroline-5-carboxylate dehydrogenase: ALDH4A1 (122426450).
  (S)-1-Pyrroline-5-carboxylate <=> L-Glutamate. (S)-1-Pyrroline-5-carboxylate + NADP+ + 2 H2O <=> L-Glutamate + NADPH + H+ (R00708, EC 1.2.1.88). Catalysed by 1-pyrroline-5-carboxylate dehydrogenase: ALDH4A1.
  Citrate => beta-Citryl-L-glutamate. ATP + Citrate + L-Glutamate <=> ADP + Orthophosphate + beta-Citryl-L-glutamate (R10677, EC 6.3.1.17). Catalysed by beta-citrylglutamate/N-acetylaspartylglutamate synthase: RIMKLB (122423372), 122439954.
  L-Alanine <=> Pyruvate. L-Alanine + 2-Oxoglutarate <=> Pyruvate + L-Glutamate (R00258, EC 2.6.1.2). Catalysed by alanine transaminase: GPT2 (122420733), GPT (122451428).
  L-Alanine => Pyruvate. L-Alanine + Glyoxylate <=> Pyruvate + Glycine (R00369, EC 2.6.1.44). Catalysed by alanine-glyoxylate transaminase / (R)-3-amino-2-methylpropionate-pyruvate transaminase: AGXT2 (122454584); alanine-glyoxylate transaminase / serine-glyoxylate transaminase / serine-pyruvate transaminase: AGXT (122428409).
  2-Oxosuccinamate => Oxaloacetate. 2-Oxosuccinamate + H2O <=> Oxaloacetate + Ammonia (R00348, EC 3.5.1.3). Catalysed by omega-amidase: NIT2.
  L-Aspartate <=> Oxaloacetate. L-Aspartate + 2-Oxoglutarate <=> Oxaloacetate + L-Glutamate (R00355, EC 2.6.1.1). Catalysed by aspartate aminotransferase, cytoplasmic: GOT1L1 (122432603), GOT1 (122446100), 122446696; aspartate aminotransferase, mitochondrial: GOT2 (122420717).
  L-Aspartate => Oxaloacetate. L-Aspartate + H2O + Oxygen <=> Oxaloacetate + Ammonia + Hydrogen peroxide (R00357, EC 1.4.3.2). Catalysed by L-amino-acid oxidase: IL4I1 (122420530), 122429212.
  D-Aspartate => Oxaloacetate. D-Aspartate + H2O + Oxygen <=> Oxaloacetate + Ammonia + Hydrogen peroxide (R00359, EC 1.4.3.1). Catalysed by D-aspartate oxidase: DDO (122422843).
  L-Asparagine => L-Aspartate. L-Asparagine + H2O <=> L-Aspartate + Ammonia (R00485, EC 3.5.1.1). Catalysed by L-asparaginase / beta-aspartyl-peptidase: ASRGL1 (122431016).
  L-Aspartate => N-Acetyl-L-aspartate. Acetyl-CoA + L-Aspartate <=> CoA + N-Acetyl-L-aspartate (R00487, EC 2.3.1.17). Catalysed by aspartate N-acetyltransferase: ASPNAT (122428370).
  N-Acetyl-L-aspartate => L-Aspartate. N-Acetyl-L-aspartate + H2O <=> Acetate + L-Aspartate (R00488, EC 3.5.1.15). Catalysed by aspartoacylase: ASPA (122447334).
  L-Aspartate <=> L-Asparagine. ATP + L-Aspartate + L-Glutamine + H2O <=> AMP + Diphosphate + L-Asparagine + L-Glutamate (R00578, EC 6.3.5.4). Catalysed by asparagine synthase (glutamine-hydrolysing): ASNS (122438123).
  L-Aspartate => N6-(1,2-Dicarboxyethyl)-AMP. GTP + IMP + L-Aspartate <=> GDP + Orthophosphate + N6-(1,2-Dicarboxyethyl)-AMP (R01135, EC 6.3.4.4). Catalysed by adenylosuccinate synthase: ADSS2 (122452178), ADSS1 (122455256).
  N6-(1,2-Dicarboxyethyl)-AMP => Fumarate. N6-(1,2-Dicarboxyethyl)-AMP <=> Fumarate + AMP (R01083, EC 4.3.2.2). Catalysed by adenylosuccinate lyase: ADSL (122423616).
  L-Aspartate => N-Carbamoyl-L-aspartate. Carbamoyl phosphate + L-Aspartate <=> Orthophosphate + N-Carbamoyl-L-aspartate (R01397, EC 2.1.3.2). Catalysed by carbamoyl-phosphate synthase / aspartate carbamoyltransferase / dihydroorotase: 122441949, 122441948.
  L-Aspartate => N-(L-Arginino)succinate. ATP + L-Citrulline + L-Aspartate <=> AMP + Diphosphate + N-(L-Arginino)succinate (R01954, EC 6.3.4.5). Catalysed by argininosuccinate synthase: ASS1 (122442275).
  N-(L-Arginino)succinate => Fumarate. N-(L-Arginino)succinate <=> Fumarate + L-Arginine (R01086, EC 4.3.2.1). Catalysed by argininosuccinate lyase: ASL (122433411).
  N-Acetyl-L-aspartate => N-Acetylaspartylglutamate. ATP + N-Acetyl-L-aspartate + L-Glutamate <=> ADP + Orthophosphate + N-Acetylaspartylglutamate (R10678, EC 6.3.2.41, 6.3.2.42). Catalysed by beta-citrylglutamate/N-acetylaspartylglutamate synthase: RIMKLB, 122439954; N-acetylaspartylglutamate/N-acetylaspartylglutamylglutamate synthase: RIMKLA (122437135).
  N-Acetylaspartylglutamate => N-Acetyl-L-aspartate. N-Acetylaspartylglutamate + H2O <=> N-Acetyl-L-aspartate + L-Glutamate (R10687, EC 3.4.17.21). Catalysed by glutamate carboxypeptidase II (folate hydrolase 1): FOLH1B (122431256).
  N-Acetylaspartylglutamate => N-Acetylaspartylglutamylglutamate. ATP + N-Acetylaspartylglutamate + L-Glutamate <=> ADP + Orthophosphate + N-Acetylaspartylglutamylglutamate (R10693, EC 6.3.2.42). Catalysed by N-acetylaspartylglutamate/N-acetylaspartylglutamylglutamate synthase: RIMKLA.
  N-Acetylaspartylglutamylglutamate => N-Acetylaspartylglutamate. N-Acetylaspartylglutamylglutamate + H2O <=> N-Acetylaspartylglutamate + L-Glutamate (R10688, EC 3.4.17.21). Catalysed by glutamate carboxypeptidase II (folate hydrolase 1): FOLH1B.

This pathway is Alanine, aspartate and glutamate metabolism - Cervus canadensis (wapiti).
KEGG pathway ccad00250
Class: Metabolism > Amino acid metabolism

Modules complete in this genome:
  GABA (gamma-Aminobutyrate) shunt (M00027)
